Organism: Enhydra lutris kenyoni. Proteins placed by automatic annotation (unreviewed entries).

Member: molybdopterin synthase (EC 2.8.1.12). Genes: LOC111141085 (A0A2Y9IKD7)
  2 [molybdopterin-synthase sulfur-carrier protein]-C-terminal-Gly-aminoethanethioate + cyclic pyranopterin phosphate + H2O = molybdopterin + 2 [molybdopterin-synthase sulfur-carrier protein]-C-terminal Gly-Gly + 2 H(+) [RHEA:26333]
Member: molybdopterin molybdotransferase (EC 2.10.1.1); molybdopterin adenylyltransferase (EC 2.7.7.75). Genes: LOC111148720 (A0A2Y9JTY6)
  adenylyl-molybdopterin + molybdate = Mo-molybdopterin + AMP + H(+) [RHEA:35047]
  molybdopterin + ATP + H(+) = adenylyl-molybdopterin + diphosphate [RHEA:31331]
Member: molybdopterin-synthase adenylyltransferase (EC 2.7.7.80); molybdopterin synthase sulfurtransferase (EC 2.8.1.11). Genes: LOC111141597 (A0A2Y9IN50)
  [molybdopterin-synthase sulfur-carrier protein]-C-terminal Gly-Gly + ATP + H(+) = [molybdopterin-synthase sulfur-carrier protein]-C-terminal Gly-Gly-AMP + diphosphate [RHEA:43616]
  [molybdopterin-synthase sulfur-carrier protein]-C-terminal Gly-Gly-AMP + S-sulfanyl-L-cysteinyl-[cysteine desulfurase] + AH2 = [molybdopterin-synthase sulfur-carrier protein]-C-terminal-Gly-aminoethanethioate + L-cysteinyl-[cysteine desulfurase] + A + AMP + 2 H(+) [RHEA:48612]
Member: cyclic pyranopterin monophosphate synthase (EC 4.6.1.17). Genes: LOC111147614 (A0A2Y9JEQ4)
  (8S)-3',8-cyclo-7,8-dihydroguanosine 5'-triphosphate = cyclic pyranopterin phosphate + diphosphate [RHEA:49580]
Member: cyclic pyranopterin monophosphate synthase (EC 4.6.1.17); GTP 3',8-cyclase (EC 4.1.99.22). Genes: LOC111147614 (A0A2Y9JEL4)
  (8S)-3',8-cyclo-7,8-dihydroguanosine 5'-triphosphate = cyclic pyranopterin phosphate + diphosphate [RHEA:49580]
  GTP + AH2 + S-adenosyl-L-methionine = (8S)-3',8-cyclo-7,8-dihydroguanosine 5'-triphosphate + 5'-deoxyadenosine + L-methionine + A + H(+) [RHEA:49576]
Other members. Genes: LOC111140696 (A0A2Y9IMP2), LOC111148719 (A0A2Y9JNV1)

Pathway: molybdopterin biosynthesis (cofactor biosynthesis) in Enhydra lutris kenyoni.
